Enterobacterial common antigen biosynthesis in Xenorhabdus beddingii

Class: Bacterial outer membrane biogenesis. Proteins placed by automatic annotation (unreviewed entries).

Member: dTDP-4-amino-4,6-dideoxygalactose transaminase (EC 2.6.1.59). Genes: wecE (Xbed_00915, A0A1Y2SPD2)
  dTDP-4-amino-4,6-dideoxy-alpha-D-galactose + 2-oxoglutarate = dTDP-4-dehydro-6-deoxy-alpha-D-glucose + L-glutamate [RHEA:10368]
Member: UDP-N-acetylglucosamine 2-epimerase (non-hydrolyzing) (EC 5.1.3.14). Genes: wecB (Xbed_00920, A0A1Y2SRZ4)
  UDP-N-acetyl-alpha-D-glucosamine = UDP-N-acetyl-alpha-D-mannosamine [RHEA:17213]
Member: UDP-N-acetyl-D-mannosamine dehydrogenase (EC 1.1.1.336). Genes: wecC (Xbed_00919, A0A1Y2SRL5)
  UDP-N-acetyl-alpha-D-mannosamine + 2 NAD(+) + H2O = UDP-N-acetyl-alpha-D-mannosaminouronate + 2 NADH + 3 H(+) [RHEA:25780]
Member: UDP-N-acetylglucosamine--undecaprenyl-phosphate N-acetylglucosaminephosphotransferase (EC 2.7.8.33). Genes: wecA (Xbed_00922, A0A1Y2SPT3)
  di-trans,octa-cis-undecaprenyl phosphate + UDP-N-acetyl-alpha-D-glucosamine = N-acetyl-alpha-D-glucosaminyl-di-trans,octa-cis-undecaprenyl diphosphate + UMP [RHEA:28090]
Member: lipopolysaccharide N-acetylmannosaminouronosyltransferase (EC 2.4.1.180). Genes: wecG (Xbed_00911, A0A1Y2SQ82)
  UDP-N-acetyl-alpha-D-mannosaminouronate + N-acetyl-alpha-D-glucosaminyl-di-trans,octa-cis-undecaprenyl diphosphate = beta-D-ManNAcA-(1->4)-alpha-D-GlcNAc-di-trans,octa-cis-undecaprenyl diphosphate + UDP + H(+) [RHEA:28366]
Member: TDP-N-acetylfucosamine:lipid II N-acetylfucosaminyltransferase (EC 2.4.1.325). Genes: wecF (Xbed_00913, A0A1Y2SPG4)
  beta-D-ManNAcA-(1->4)-alpha-D-GlcNAc-di-trans,octa-cis-undecaprenyl diphosphate + dTDP-4-acetamido-4,6-dideoxy-alpha-D-galactose = alpha-D-FucNAc4-(1->4)-beta-D-ManNAcA-(1->4)-D-GlcNAc-undecaprenyl diphosphate + dTDP + H(+) [RHEA:28759]
Member: dTDP-4-amino-4,6-dideoxy-D-galactose acyltransferase (EC 2.3.1.210). Genes: wecD (Xbed_00916, A0A1Y2SSP8)
  dTDP-4-amino-4,6-dideoxy-alpha-D-galactose + acetyl-CoA = dTDP-4-acetamido-4,6-dideoxy-alpha-D-galactose + CoA + H(+) [RHEA:34443]
Other members. Genes: wzxE (Xbed_00914, A0A1Y2SPF2), wzyE (Xbed_00912, A0A1Y2SPS3), wzzE (Xbed_00921, A0A1Y2SQ90)
